CLASRP: predicted functional interactions
Reactome functional interaction network. Organism: Homo sapiens.

- CLASRP has a predicted functional interaction (classifier score) with DDX23 (0.91), DHX8 (0.91), SNRNP40 (0.91), SNRNP70 (0.95).